Organism: Agaricus bisporus var. burnettii JB137-S8. Proteins placed by automatic annotation (unreviewed entries).

Sub-pathway: CDP-diacylglycerol from sn-glycerol 3-phosphate
Step 3 of 3: phosphatidate cytidylyltransferase (EC 2.7.7.41). Genes: AGABI1DRAFT_38024 (K5XCW7)
  a 1,2-diacyl-sn-glycero-3-phosphate + CTP + H(+) = a CDP-1,2-diacyl-sn-glycerol + diphosphate [RHEA:16229]

Not placed at a step:
Other members. Genes: AGABI1DRAFT_113853 (K5VXR0)

Pathway: CDP-diacylglycerol biosynthesis (phospholipid metabolism) in Agaricus bisporus var. burnettii JB137-S8.
